A KEGG organism pathway
Organism: Ctenocephalides felis (cat flea) (Eukaryotes > Animals > Insects > other Insecta)
Projected from a reference pathway through KEGG orthologs, so not all of it need apply to this organism.

## Reaction sequence 1
Step 1: Acetyl-[acyl-carrier protein] + Malonyl-[acyl-carrier protein] => Acetoacetyl-[acp]. Acetyl-[acyl-carrier protein] + Malonyl-[acyl-carrier protein] <=> Acetoacetyl-[acp] + CO2 + Acyl-carrier protein (R04355, EC 2.3.1.179, 2.3.1.85). Catalysed by fatty acid synthase, animal type: FASN1 (113368221), 113374636, FASN3 (113377117); 3-oxoacyl-[acyl-carrier-protein] synthase II: 113370762, 113372295, 113372523.
Step 2: Acetoacetyl-[acp] <=> (3R)-3-Hydroxybutanoyl-[acyl-carrier protein]. (3R)-3-Hydroxybutanoyl-[acyl-carrier protein] + NADP+ <=> Acetoacetyl-[acp] + NADPH + H+ (R04533, EC 2.3.1.85). Catalysed by fatty acid synthase, animal type: FASN1, 113374636, FASN3.
Step 3: (3R)-3-Hydroxybutanoyl-[acyl-carrier protein] <=> But-2-enoyl-[acyl-carrier protein]. (3R)-3-Hydroxybutanoyl-[acyl-carrier protein] <=> But-2-enoyl-[acyl-carrier protein] + H2O (R04428, EC 2.3.1.85). Catalysed by fatty acid synthase, animal type: FASN1, 113374636, FASN3.
Step 4: But-2-enoyl-[acyl-carrier protein] <=> Butyryl-[acp]. Butyryl-[acp] + NADP+ <=> But-2-enoyl-[acyl-carrier protein] + NADPH + H+ (R04430, EC 2.3.1.85, 1.3.1.-). Catalysed by fatty acid synthase, animal type: FASN1, 113374636, FASN3; mitochondrial enoyl-[acyl-carrier protein] reductase / trans-2-enoyl-CoA reductase: 113367466, 113376785.
Step 5: Butyryl-[acp] + Malonyl-[acyl-carrier protein] => 3-Oxohexanoyl-[acp]. Butyryl-[acp] + Malonyl-[acyl-carrier protein] <=> 3-Oxohexanoyl-[acp] + CO2 + Acyl-carrier protein (R04952, EC 2.3.1.179, 2.3.1.85). Catalysed by fatty acid synthase, animal type: FASN1, 113374636, FASN3; 3-oxoacyl-[acyl-carrier-protein] synthase II: 113370762, 113372295, 113372523.
Step 6: 3-Oxohexanoyl-[acp] <=> (3R)-3-Hydroxyhexanoyl-[acyl-carrier protein]. (3R)-3-Hydroxyhexanoyl-[acyl-carrier protein] + NADP+ <=> 3-Oxohexanoyl-[acp] + NADPH + H+ (R04953, EC 2.3.1.85). Catalysed by fatty acid synthase, animal type: FASN1, 113374636, FASN3.
Step 7: (3R)-3-Hydroxyhexanoyl-[acyl-carrier protein] <=> trans-Hex-2-enoyl-[acp]. (3R)-3-Hydroxyhexanoyl-[acyl-carrier protein] <=> trans-Hex-2-enoyl-[acp] + H2O (R04954, EC 2.3.1.85). Catalysed by fatty acid synthase, animal type: FASN1, 113374636, FASN3.
Step 8: trans-Hex-2-enoyl-[acp] <=> Hexanoyl-[acp]. Hexanoyl-[acp] + NADP+ <=> trans-Hex-2-enoyl-[acp] + NADPH + H+ (R04956, EC 2.3.1.85, 1.3.1.-). Catalysed by fatty acid synthase, animal type: FASN1, 113374636, FASN3; mitochondrial enoyl-[acyl-carrier protein] reductase / trans-2-enoyl-CoA reductase: 113367466, 113376785.
Step 9: Hexanoyl-[acp] + Malonyl-[acyl-carrier protein] => 3-Oxooctanoyl-[acp]. Hexanoyl-[acp] + Malonyl-[acyl-carrier protein] <=> 3-Oxooctanoyl-[acp] + CO2 + Acyl-carrier protein (R04957, EC 2.3.1.179, 2.3.1.85). Catalysed by fatty acid synthase, animal type: FASN1, 113374636, FASN3; 3-oxoacyl-[acyl-carrier-protein] synthase II: 113370762, 113372295, 113372523.
Step 10: 3-Oxooctanoyl-[acp] <=> (3R)-3-Hydroxyoctanoyl-[acyl-carrier protein]. (3R)-3-Hydroxyoctanoyl-[acyl-carrier protein] + NADP+ <=> 3-Oxooctanoyl-[acp] + NADPH + H+ (R04536, EC 2.3.1.85). Catalysed by fatty acid synthase, animal type: FASN1, 113374636, FASN3.
Step 11: (3R)-3-Hydroxyoctanoyl-[acyl-carrier protein] <=> trans-Oct-2-enoyl-[acp]. (3R)-3-Hydroxyoctanoyl-[acyl-carrier protein] <=> trans-Oct-2-enoyl-[acp] + H2O (R04537, EC 2.3.1.85). Catalysed by fatty acid synthase, animal type: FASN1, 113374636, FASN3.
Step 12: trans-Oct-2-enoyl-[acp] <=> Octanoyl-[acp]. Octanoyl-[acp] + NADP+ <=> trans-Oct-2-enoyl-[acp] + NADPH + H+ (R04959, EC 2.3.1.85, 1.3.1.-). Catalysed by fatty acid synthase, animal type: FASN1, 113374636, FASN3; mitochondrial enoyl-[acyl-carrier protein] reductase / trans-2-enoyl-CoA reductase: 113367466, 113376785.
Step 13: Octanoyl-[acp] + Malonyl-[acyl-carrier protein] => 3-Oxodecanoyl-[acp]. Octanoyl-[acp] + Malonyl-[acyl-carrier protein] <=> 3-Oxodecanoyl-[acp] + CO2 + Acyl-carrier protein (R04960, EC 2.3.1.179, 2.3.1.85). Catalysed by fatty acid synthase, animal type: FASN1, 113374636, FASN3; 3-oxoacyl-[acyl-carrier-protein] synthase II: 113370762, 113372295, 113372523.
Step 14: 3-Oxodecanoyl-[acp] <=> (3R)-3-Hydroxydecanoyl-[acyl-carrier protein]. (3R)-3-Hydroxydecanoyl-[acyl-carrier protein] + NADP+ <=> 3-Oxodecanoyl-[acp] + NADPH (R04534, EC 2.3.1.85). Catalysed by fatty acid synthase, animal type: FASN1, 113374636, FASN3.
Step 15: (3R)-3-Hydroxydecanoyl-[acyl-carrier protein] <=> trans-Dec-2-enoyl-[acp]. (3R)-3-Hydroxydecanoyl-[acyl-carrier protein] <=> trans-Dec-2-enoyl-[acp] + H2O (R04535, EC 2.3.1.85). Catalysed by fatty acid synthase, animal type: FASN1, 113374636, FASN3.
Step 16: trans-Dec-2-enoyl-[acp] <=> Decanoyl-[acp]. Decanoyl-[acp] + NADP+ <=> trans-Dec-2-enoyl-[acp] + NADPH + H+ (R04962, EC 2.3.1.85, 1.3.1.-). Catalysed by fatty acid synthase, animal type: FASN1, 113374636, FASN3; mitochondrial enoyl-[acyl-carrier protein] reductase / trans-2-enoyl-CoA reductase: 113367466, 113376785.
Step 17: Decanoyl-[acp] + Malonyl-[acyl-carrier protein] => 3-Oxododecanoyl-[acp]. Decanoyl-[acp] + Malonyl-[acyl-carrier protein] <=> 3-Oxododecanoyl-[acp] + CO2 + Acyl-carrier protein (R04963, EC 2.3.1.179, 2.3.1.85). Catalysed by fatty acid synthase, animal type: FASN1, 113374636, FASN3; 3-oxoacyl-[acyl-carrier-protein] synthase II: 113370762, 113372295, 113372523.
Step 18: 3-Oxododecanoyl-[acp] <=> (3R)-3-Hydroxydodecanoyl-[acyl-carrier protein]. (3R)-3-Hydroxydodecanoyl-[acyl-carrier protein] + NADP+ <=> 3-Oxododecanoyl-[acp] + NADPH + H+ (R04964, EC 2.3.1.85). Catalysed by fatty acid synthase, animal type: FASN1, 113374636, FASN3.
Step 19: (3R)-3-Hydroxydodecanoyl-[acyl-carrier protein] <=> trans-Dodec-2-enoyl-[acp]. (3R)-3-Hydroxydodecanoyl-[acyl-carrier protein] <=> trans-Dodec-2-enoyl-[acp] + H2O (R04965, EC 2.3.1.85). Catalysed by fatty acid synthase, animal type: FASN1, 113374636, FASN3.
Step 20: trans-Dodec-2-enoyl-[acp] <=> Dodecanoyl-[acyl-carrier protein]. Dodecanoyl-[acyl-carrier protein] + NADP+ <=> trans-Dodec-2-enoyl-[acp] + NADPH + H+ (R04725, EC 2.3.1.85, 1.3.1.-). Catalysed by fatty acid synthase, animal type: FASN1, 113374636, FASN3; mitochondrial enoyl-[acyl-carrier protein] reductase / trans-2-enoyl-CoA reductase: 113367466, 113376785.
Step 21: Dodecanoyl-[acyl-carrier protein] + Malonyl-[acyl-carrier protein] => 3-Oxotetradecanoyl-[acp]. Dodecanoyl-[acyl-carrier protein] + Malonyl-[acyl-carrier protein] <=> 3-Oxotetradecanoyl-[acp] + CO2 + Acyl-carrier protein (R04726, EC 2.3.1.179, 2.3.1.85). Catalysed by fatty acid synthase, animal type: FASN1, 113374636, FASN3; 3-oxoacyl-[acyl-carrier-protein] synthase II: 113370762, 113372295, 113372523.
Step 22: 3-Oxotetradecanoyl-[acp] <=> (3R)-3-Hydroxytetradecanoyl-[acyl-carrier protein]. (3R)-3-Hydroxytetradecanoyl-[acyl-carrier protein] + NADP+ <=> 3-Oxotetradecanoyl-[acp] + NADPH + H+ (R04566, EC 2.3.1.85). Catalysed by fatty acid synthase, animal type: FASN1, 113374636, FASN3.
Step 23: (3R)-3-Hydroxytetradecanoyl-[acyl-carrier protein] <=> trans-Tetradec-2-enoyl-[acp]. (3R)-3-Hydroxytetradecanoyl-[acyl-carrier protein] <=> trans-Tetradec-2-enoyl-[acp] + H2O (R04568, EC 2.3.1.85). Catalysed by fatty acid synthase, animal type: FASN1, 113374636, FASN3.
Step 24: trans-Tetradec-2-enoyl-[acp] <=> Tetradecanoyl-[acp]. Tetradecanoyl-[acp] + NADP+ <=> trans-Tetradec-2-enoyl-[acp] + NADPH + H+ (R04967, EC 2.3.1.85, 1.3.1.-). Catalysed by fatty acid synthase, animal type: FASN1, 113374636, FASN3; mitochondrial enoyl-[acyl-carrier protein] reductase / trans-2-enoyl-CoA reductase: 113367466, 113376785.
Step 25: Tetradecanoyl-[acp] + Malonyl-[acyl-carrier protein] => 3-Oxohexadecanoyl-[acp]. Tetradecanoyl-[acp] + Malonyl-[acyl-carrier protein] <=> 3-Oxohexadecanoyl-[acp] + CO2 + Acyl-carrier protein (R04968, EC 2.3.1.179, 2.3.1.85). Catalysed by fatty acid synthase, animal type: FASN1, 113374636, FASN3; 3-oxoacyl-[acyl-carrier-protein] synthase II: 113370762, 113372295, 113372523.
Step 26: 3-Oxohexadecanoyl-[acp] <=> (3R)-3-Hydroxypalmitoyl-[acyl-carrier protein]. (3R)-3-Hydroxypalmitoyl-[acyl-carrier protein] + NADP+ <=> 3-Oxohexadecanoyl-[acp] + NADPH + H+ (R04543, EC 2.3.1.85). Catalysed by fatty acid synthase, animal type: FASN1, 113374636, FASN3.
Step 27: (3R)-3-Hydroxypalmitoyl-[acyl-carrier protein] <=> trans-Hexadec-2-enoyl-[acp]. (3R)-3-Hydroxypalmitoyl-[acyl-carrier protein] <=> trans-Hexadec-2-enoyl-[acp] + H2O (R04544, EC 2.3.1.85). Catalysed by fatty acid synthase, animal type: FASN1, 113374636, FASN3.
Step 28: trans-Hexadec-2-enoyl-[acp] <=> Hexadecanoyl-[acp]. Hexadecanoyl-[acp] + NADP+ <=> trans-Hexadec-2-enoyl-[acp] + NADPH + H+ (R04970, EC 2.3.1.85, 1.3.1.-). Catalysed by fatty acid synthase, animal type: FASN1, 113374636, FASN3; mitochondrial enoyl-[acyl-carrier protein] reductase / trans-2-enoyl-CoA reductase: 113367466, 113376785.

## Reaction sequence 2
Step 1: Acetyl-CoA <=> Malonyl-CoA. ATP + Acetyl-CoA + HCO3- <=> ADP + Orthophosphate + Malonyl-CoA (R00742, EC 6.4.1.2). Catalysed by acetyl-CoA carboxylase / biotin carboxylase 1: ACC (113378806).
Step 2: Malonyl-CoA => Malonyl-[acyl-carrier protein]. Malonyl-CoA + Acyl-carrier protein <=> CoA + Malonyl-[acyl-carrier protein] (R01626, EC 2.3.1.39, 2.3.1.85). Catalysed by [acyl-carrier-protein] S-malonyltransferase: beg (113375436); fatty acid synthase, animal type: FASN1, 113374636, FASN3.
Step 3: From the substrate of step 1: Acetyl-CoA => Acetyl-[acyl-carrier protein]. Acetyl-CoA + Acyl-carrier protein <=> CoA + Acetyl-[acyl-carrier protein] (R01624, EC 2.3.1.85). Catalysed by fatty acid synthase, animal type: FASN1, 113374636, FASN3.
Step 4: Acetyl-[acyl-carrier protein] + Malonyl-[acyl-carrier protein] => Acetoacetyl-[acp]. Reaction R04355 (FASN1, 113374636, FASN3, 113370762, 113372295, 113372523), as in step 1 of reaction sequence 1.

## Further reactions
- Hexadecanoic acid => Palmitoyl-CoA. ATP + Hexadecanoic acid + CoA <=> AMP + Palmitoyl-CoA + Diphosphate (R01280, EC 6.2.1.3). Catalysed by long-chain-fatty-acid---CoA ligase: 113374729, 113382232, 113382233, 113382234; long-chain-fatty-acid---CoA ligase: 113377352, 113377775.
- Acyl-[acyl-carrier protein] + Malonyl-[acyl-carrier protein] => 3-Oxoacyl-[acyl-carrier protein]. Acyl-[acyl-carrier protein] + Malonyl-[acyl-carrier protein] <=> 3-Oxoacyl-[acyl-carrier protein] + CO2 + Acyl-carrier protein (R02768, EC 2.3.1.179). Catalysed by 3-oxoacyl-[acyl-carrier-protein] synthase II: 113370762, 113372295, 113372523.
- trans-2,3-Dehydroacyl-[acyl-carrier protein] <=> Acyl-[acyl-carrier protein]. Acyl-[acyl-carrier protein] + NADP+ <=> trans-2,3-Dehydroacyl-[acyl-carrier protein] + NADPH + H+ (R01404, EC 1.3.1.-). Catalysed by fatty acid synthase, animal type: FASN1, 113374636, FASN3; mitochondrial enoyl-[acyl-carrier protein] reductase / trans-2-enoyl-CoA reductase: 113367466, 113376785.
- Hexadecanoyl-[acp] + Malonyl-[acyl-carrier protein] => 3-Oxostearoyl-[acp]. Hexadecanoyl-[acp] + Malonyl-[acyl-carrier protein] <=> 3-Oxostearoyl-[acp] + Acyl-carrier protein + CO2 (R07762, EC 2.3.1.179). Catalysed by 3-oxoacyl-[acyl-carrier-protein] synthase II: 113370762, 113372295, 113372523.
- Tetradecanoyl-[acp] => Tetradecanoic acid. Tetradecanoyl-[acp] + H2O <=> Acyl-carrier protein + Tetradecanoic acid (R08159, EC 3.1.2.14). Catalysed by fatty acid synthase, animal type: FASN1, 113374636, FASN3.
- Hexadecanoyl-[acp] => Hexadecanoic acid. Hexadecanoyl-[acp] + H2O <=> Acyl-carrier protein + Hexadecanoic acid (R01706, EC 2.3.1.85). Catalysed by fatty acid synthase, animal type: FASN1, 113374636, FASN3.
- Malonyl-CoA + Acetyl-CoA => Long-chain fatty acid. Acetyl-CoA + n Malonyl-CoA + 2n NADPH + 2n H+ <=> Long-chain fatty acid + n CO2 + 2n NADP+ + (n+1) CoA + n H2O (R05188, EC 2.3.1.85). Catalysed by fatty acid synthase, animal type: FASN1, 113374636, FASN3.
- Long-chain fatty acid => Long-chain acyl-CoA. ATP + Long-chain fatty acid + CoA <=> AMP + Diphosphate + Long-chain acyl-CoA (R00390, EC 6.2.1.3). Catalysed by long-chain-fatty-acid---CoA ligase: 113374729, 113382232, 113382233, 113382234; long-chain-fatty-acid---CoA ligase: 113377352, 113377775.

## Other genes on the map
- 113389353: acyl carrier protein, mitochondrial-like isoform X1 [K03955]
- 113389354: acyl carrier protein, mitochondrial-like isoform X1 [K03955]
- 113387802: estradiol 17-beta-dehydrogenase 8 [K13370; EC 1.1.1.62, 1.1.1.239]

This pathway is Fatty acid biosynthesis - Ctenocephalides felis (cat flea).
KEGG pathway cfel00061
Class: Metabolism > Lipid metabolism

## Modules complete in this genome
- beta-Oxidation, acyl-CoA synthesis (M00086)
- Fatty acid biosynthesis, initiation (M00082)
- Fatty acid biosynthesis, elongation (M00083)
